Hydrogen sulfide biosynthesis in Deinococcus hopiensis KR-140

Class: Sulfur metabolism. Proteins placed by automatic annotation (unreviewed entries).

Sub-pathway: sulfite from sulfate
Step 1 of 3: sulfate adenylyltransferase (EC 2.7.7.4). Genes: sat (SAMN00790413_00928, A0A1W1VC47)
  sulfate + ATP + H(+) = adenosine 5'-phosphosulfate + diphosphate [RHEA:18133]
Step 2 of 3: adenylyl-sulfate kinase (EC 2.7.1.25). Genes: cysC (SAMN00790413_00930, A0A1W1VC84)
  adenosine 5'-phosphosulfate + ATP = 3'-phosphoadenylyl sulfate + ADP + H(+) [RHEA:24152]
